Lysine metabolism in Fuerstia marisgermanicae NH11
Subsystem of EMBL GEMs Fuerstia marisgermanicae NH11, a genome-scale metabolic model of Fuerstia marisgermanicae NH11. It holds 16 reactions and 9 genes.
The model file names no subsystems; reactions are grouped by the subsystem or pathway that their identifiers have in BiGG, VMH, KEGG or MetaCyc, so a group may be only a fragment of its pathway.

reaction | equation | compartment | EC | gene rule | PMID
LYSMO: Lysine oxygenase | L-Lysine + O2 => CO2 + H+ + H2O + 5-Aminopentanamide | cytosol | 1.13.12.2 | - | -
APENTAMAH | H2O + 5-Aminopentanamide => 5-Aminopentanoate + Ammonia | cytosol | 3.5.1.30 | WP_077028085.1 | -
APTNAT: 5-aminopentanoate:2-oxoglutarate aminotransferase | 2-Oxoglutarate + 5-Aminopentanoate <=> L-Glutamate + 5-Oxopentanoate | cytosol | 2.6.1.48 | WP_077027687.1 | -
AATA: 2 aminoadipate transaminase | L-Glutamate + 2 Oxoadipate <=> 2-Oxoglutarate + L 2 Aminoadipate | cytosol | 2.6.1.39 | - | -
DLYSOXGAT: D Lysine2 oxoglutarate aminotransferase | 2-Oxoglutarate + D-Lysine <=> D-Glutamate + 6-Amino-2-oxohexanoate | cytosol | - | - | -
AOXHEXCYCL: PPD2CSPp spontaneous cyclization reaction | 6-Amino-2-oxohexanoate <=> H2O + Delta1-Piperideine-2-carboxylate | cytosol | - | - | -
1PPDCRc: L PipecolateNADP 2 oxidoreductase | H+ + NADPH + Delta1-Piperideine-2-carboxylate => NADP+ + L-Pipecolate | cytosol | 1.5.1.21 | - | -
LPCOXc: L Pipecolateoxygen 1 6 oxidoreductase | O2 + L-Pipecolate => H+ + Hydrogen peroxide + 2,3,4,5-Tetrahydropyridine-2-carboxylate | cytosol | 1.5.3.7 | WP_077025652.1 | -
AADSACYCL: AAPSAS | H+ + H2O + 2,3,4,5-Tetrahydropyridine-2-carboxylate <=> L 2 Aminoadipate 6 semialdehyde | cytosol | 1.2.1.31, 1.4.1.18 | - | -
AASAD3: L-aminoadipate-semialdehyde dehydrogenase (NADH) | H2O + NAD+ + L 2 Aminoadipate 6 semialdehyde => 2 H+ + NADH + L 2 Aminoadipate | cytosol | 1.2.1.31 | - | -
OXPTNDH: Glutarate-semialdehyde:NAD+ oxidoreductase | H2O + NAD+ + 5-Oxopentanoate => 2 H+ + NADH + Glutarate | cytosol | 1.2.1.20 | WP_077023917.1 or WP_077025061.1 or WP_077028660.1 | -
GLCOAS: Glutaryl-CoA synthetase | ATP + CoA + Glutarate => ADP + Phosphate + Glutaryl-CoA | cytosol | 6.2.1.6 | WP_077027313.1 | -
GLUTCOADHc: Glutaryl-CoA dehydrogenase (citosol) | FAD + H+ + Glutaryl-CoA => Crotonoyl-CoA + CO2 + FADH2 | cytosol | 1.3.99.7 | - | -
LYSRC: Lysine racemase | L-Lysine <=> D-Lysine | cytosol | 5.1.1.9 | - | -
OXOADLR: 2 Oxoadipatelipoamde 2 oxidoreductase decarboxylating and acceptor succinylating | H+ + 2 Oxoadipate + Lipoamide => CO2 + S-Glutaryldihydrolipoamide | cytosol | 1.2.4.2 | WP_077027954.1 | -
GLCOASYNT: Glutaryl CoAdihydrolipoamide S succinyltransferase | CoA + S-Glutaryldihydrolipoamide => Dihydrolipoamide + Glutaryl-CoA | cytosol | 2.3.1.61 | WP_083732503.1 | -

Genes: WP_077028085.1, WP_077027687.1, WP_077027313.1, WP_083732503.1, WP_077025652.1, WP_077027954.1, WP_077023917.1, WP_077025061.1, WP_077028660.1